A KEGG organism pathway
Organism: Mammaliicoccus vitulinus (Prokaryotes > Bacteria > Bacilli > Mammaliicoccus)
Derived from the reference map by orthology, which does not show that the pathway is active here.

Reactions
- 5-Aminopentanoate <=> 5-Oxopentanoate. 5-Aminopentanoate + 2-Oxoglutarate <=> 5-Oxopentanoate + L-Glutamate (R02274, EC 2.6.1.48). Catalysed by 4-aminobutyrate aminotransferase / (S)-3-amino-2-methylpropionate transaminase / 5-aminovalerate transaminase: gabT (I6J10_12545).
- 5-Oxopentanoate <=> Glutarate. 5-Oxopentanoate + NAD+ + H2O <=> Glutarate + NADH + H+ (R02401, EC 1.2.1.20). Catalysed by succinate-semialdehyde dehydrogenase / glutarate-semialdehyde dehydrogenase: I6J10_06505, I6J10_12555.
- Glutaryl-CoA => Crotonoyl-CoA. Glutaryl-CoA + Electron-transferring flavoprotein <=> Crotonoyl-CoA + Reduced electron-transferring flavoprotein + CO2 (R02488, EC 1.3.8.6). Catalysed by glutaryl-CoA dehydrogenase: I6J10_10340.
- Acetoacetyl-CoA => Acetyl-CoA. 2 Acetyl-CoA <=> CoA + Acetoacetyl-CoA (R00238, EC 2.3.1.9). Catalysed by acetyl-CoA C-acetyltransferase: I6J10_02300, I6J10_10570.
- [Dihydrolipoyllysine-residue succinyltransferase] S-glutaryldihydrolipoyllysine => Glutaryl-CoA. Glutaryl-CoA + Enzyme N6-(dihydrolipoyl)lysine <=> CoA + [Dihydrolipoyllysine-residue succinyltransferase] S-glutaryldihydrolipoyllysine (R02571, EC 2.3.1.61). Catalysed by 2-oxoglutarate dehydrogenase E2 component (dihydrolipoamide succinyltransferase): odhB (I6J10_04505).
- Enzyme N6-(dihydrolipoyl)lysine => Enzyme N6-(lipoyl)lysine. Enzyme N6-(dihydrolipoyl)lysine + NAD+ <=> Enzyme N6-(lipoyl)lysine + NADH + H+ (R07618, EC 1.8.1.4). Catalysed by dihydrolipoyl dehydrogenase: lpdA (I6J10_02655), lpdA (I6J10_05010).
- D-Lysine <=> 6-Amino-2-oxohexanoate. D-Lysine + 2-Oxo acid <=> 6-Amino-2-oxohexanoate + D-Amino acid (R02851, EC 2.6.1.21). Catalysed by D-alanine transaminase: dat (I6J10_06285).
- 4-Trimethylammoniobutanal => 4-Trimethylammoniobutanoate. 4-Trimethylammoniobutanal + NAD+ + H2O <=> 4-Trimethylammoniobutanoate + NADH + H+ (R03283, EC 1.2.1.3). Catalysed by aldehyde dehydrogenase (NAD+): I6J10_07965.

The pathway described above: Lysine degradation - Mammaliicoccus vitulinus
KEGG pathway mvt00310
Class: Metabolism > Amino acid metabolism
